Pathway: Flagellar assembly - Amylolactobacillus amylophilus
KEGG pathway lah02040
Organism: Amylolactobacillus amylophilus (Prokaryotes > Bacteria > Bacilli > Amylolactobacillus)
The steps and any description are KEGG's general ones. This genome's genes are matched to them by orthology.
Class: Cellular Processes > Cell motility

[Genes]
LA20533_05955: amino acid ABC transporter substrate-binding protein [K02424]
LA20533_00075: RNA polymerase sigma factor RpoD [K03086]
LA20533_08255: RNA polymerase sigma factor RpoD [K03086]
